Angpt2
Organism: Rattus norvegicus (translated from human by orthology)
Evidence: text mining, prediction, high-throughput screens or automatic expansion of pathway diagrams; not curated as such by hand
Identifier: O35462
Protein name: Angiopoietin-2

Text-mined or predicted regulation:
Sp3 induces transcription of Angpt2 [ExTRI; PMID 16413606, 17670746]
A6HIE6 induces transcription of Angpt2 [ExTRI; PMID 19403561]
A6HTZ6 induces transcription of Angpt2 [GEREDB; PMID 15284088]
Elf2 induces transcription of Angpt2 [ExTRI; PMID 11967990]
Hoxd8 induces transcription of Angpt2 [GEREDB; PMID 19825936]
Nr5a1 (Steroidogenic factor 1) induces transcription of Angpt2 [ExTRI; PMID 21163858]
Pbx1 induces transcription of Angpt2 [ExTRI; PMID 16862184]
Zbtb16 induces transcription of Angpt2 [ExTRI; PMID 16862184]
Transcription factors without a cited paper, each regulates transcription of Angpt2: Egr1, Foxa1, Mitf, Prdm14 [PAZAR, DoRothEA confidence D]; Ep300 [ENCODE-distal]